A KEGG organism pathway
Organism: Bacillus haimaensis (Prokaryotes > Bacteria > Bacilli > Bacillus)
Projected from a reference pathway through KEGG orthologs, so not all of it need apply to this organism.
Only part of this genome's gene assignments is listed here.

Reaction sequence 1 (genes listed for only part of it)
1) D-Glucose 1-phosphate => dTDP-glucose. dTTP + D-Glucose 1-phosphate <=> Diphosphate + dTDP-glucose (R02328, EC 2.7.7.24). Catalysed by glucose-1-phosphate thymidylyltransferase: rfbA (ABN702_22185).
2) dTDP-glucose => dTDP-4-oxo-6-deoxy-D-glucose. dTDP-glucose <=> dTDP-4-oxo-6-deoxy-D-glucose + H2O (R06513, EC 4.2.1.46). Catalysed by dTDP-glucose 4,6-dehydratase: rfbB (ABN702_22190).
3) dTDP-4-oxo-6-deoxy-D-glucose => dTDP-4-dehydro-beta-L-rhamnose. Reaction R06514.
4) dTDP-4-dehydro-beta-L-rhamnose => dTDP-L-rhamnose. Reaction R02777.

This pathway is Streptomycin biosynthesis - Bacillus haimaensis.
KEGG pathway bham00521
Class: Metabolism > Biosynthesis of other secondary metabolites
